One subsystem of ecModel_batch (Yeast-Species-GEMs, ec_Lachancea_thermotolerans_GEM), a genome-scale metabolic model of Lachancea thermotolerans: 30 reactions and 13 genes.

1. aldehyde dehydrogenase (3-aminopropanal, NAD), EC 1.2.1.3
   3-aminopropanal + H2O + NAD -> beta-alanine + 2 H+ + NADH  (cytoplasm)
   Genes: HFD1 [C5DGE1_LACTC] or ALD3 [YMR169C] or ALD2 [C5DL36_LACTC]

2. acetaldehyde dehydrogenase, EC 1.2.1.3
   acetaldehyde + H2O + NAD -> acetate + H+ + NADH  (cytoplasm)
   Genes: HFD1 [C5DGE1_LACTC] or ALD2 [C5DL36_LACTC] or ALD5 [C5DFX3_LACTC] or ALD4 [YOR374W]

3. 2-aminoadipate transaminase, EC 2.6.1.39, 2.6.1.57, 2.6.1.7
   2-oxoadipic acid + L-glutamate -> 2-oxoglutarate + L-2-aminoadipate  (cytoplasm)
   Genes: YER152C [C5DNT2_LACTC] or ARO8 [C5DLN0_LACTC] or BNA3 [C5E361_LACTC]

4. phenylalanine transaminase, EC 2.6.1.39, 2.6.1.57
   2-oxoglutarate + L-phenylalanine -> keto-phenylpyruvate + L-glutamate  (cytoplasm)
   Genes: ARO8 [C5DLN0_LACTC]

5. phenylpyruvate decarboxylase, EC 4.1.1.43
   H+ + keto-phenylpyruvate -> carbon dioxide + phenylacetaldehyde  (cytoplasm)
   Genes: ARO10 [C5DJD3_LACTC]

6. aldehyde dehydrogenase (phenylacetaldehyde, NAD), EC 1.2.1.3
   H2O + NAD + phenylacetaldehyde -> 2 H+ + NADH + phenylacetic acid  (cytoplasm)
   Genes: ALD3 [YMR169C] or ALD2 [C5DL36_LACTC]

7. tryptophan transaminase, EC 2.6.1.57, 2.6.1.7
   keto-phenylpyruvate + L-tryptophan -> indole-3-pyruvate + L-phenylalanine  (cytoplasm)
   Genes: ARO9 [C5DCW2_LACTC]

8. phenylalanine transaminase, EC 2.6.1.57, 2.6.1.7
   L-phenylalanine + pyruvate -> keto-phenylpyruvate + L-alanine  (cytoplasm)
   Genes: ARO9 [C5DCW2_LACTC]

9. phenylalanine transaminase (reversible), EC 2.6.1.39, 2.6.1.57
   keto-phenylpyruvate + L-glutamate -> 2-oxoglutarate + L-phenylalanine  (cytoplasm)
   Genes: ARO8 [C5DLN0_LACTC]

10. tryptophan transaminase, EC 2.6.1.39, 2.6.1.57
   2-oxoglutarate + L-tryptophan -> indole-3-pyruvate + L-glutamate  (cytoplasm)
   Genes: ARO8 [C5DLN0_LACTC]

11. histidinol-phosphate transaminase, EC 2.6.1.9
   3-(imidazol-4-yl)-2-oxopropyl dihydrogen phosphate + L-glutamate -> 2-oxoglutarate + L-histidinol phosphate  (cytoplasm)
   Genes: HIS5 [C5DMK2_LACTC]

12. 2-aminoadipate transaminase (reversible), EC 2.6.1.39, 2.6.1.57, 2.6.1.7
   2-oxoglutarate + L-2-aminoadipate -> 2-oxoadipic acid + L-glutamate  (cytoplasm)
   Genes: YER152C [C5DNT2_LACTC] or ARO8 [C5DLN0_LACTC] or BNA3 [C5E361_LACTC]

13. tyrosine transaminase, EC 2.6.1.39, 2.6.1.57
   3-(4-hydroxyphenyl)pyruvate + L-glutamate -> 2-oxoglutarate + L-tyrosine  (cytoplasm)
   Genes: ARO8 [C5DLN0_LACTC]

14. tyrosine transaminase (reversible), EC 2.6.1.39, 2.6.1.57
   2-oxoglutarate + L-tyrosine -> 3-(4-hydroxyphenyl)pyruvate + L-glutamate  (cytoplasm)
   Genes: ARO8 [C5DLN0_LACTC]

15. tyrosine transaminase, EC 2.6.1.57, 2.6.1.7
   3-(4-hydroxyphenyl)pyruvate + L-alanine -> L-tyrosine + pyruvate  (cytoplasm)
   Genes: ARO9 [C5DCW2_LACTC]

16. tyrosine transaminase (reversible), EC 2.6.1.57, 2.6.1.7
   L-tyrosine + pyruvate -> 3-(4-hydroxyphenyl)pyruvate + L-alanine  (cytoplasm)
   Genes: ARO9 [C5DCW2_LACTC]

17. phenylalanine transaminase (reversible), EC 2.6.1.57, 2.6.1.7
   keto-phenylpyruvate + L-alanine -> L-phenylalanine + pyruvate  (cytoplasm)
   Genes: ARO9 [C5DCW2_LACTC]

18. aspartate transaminase (reversible) (arm)
   L-glutamate + oxaloacetate -> pmet_r_0216_REV  (cytoplasm)
   Genes: AAT2 [C5DGC6_LACTC] or AAT1 [C5DGI0_LACTC]

19. aspartate transaminase (reversible) (No1)
   4.8393e-07 prot_C5DGC6 + pmet_r_0216_REV -> 2-oxoglutarate + L-aspartate  (cytoplasm)
   Genes: AAT2 [C5DGC6_LACTC]

20. aspartate transaminase (arm)
   2-oxoglutarate + L-aspartate -> pmet_r_0216  (cytoplasm)
   Genes: AAT2 [C5DGC6_LACTC] or AAT1 [C5DGI0_LACTC]

21. aspartate transaminase (No1)
   pmet_r_0216 + 8.6266e-07 prot_C5DGC6 -> L-glutamate + oxaloacetate  (cytoplasm)
   Genes: AAT2 [C5DGC6_LACTC]

22. aspartate transaminase (No2)
   pmet_r_0216 + 8.6266e-07 prot_C5DGI0 -> L-glutamate + oxaloacetate  (cytoplasm)
   Genes: AAT1 [C5DGI0_LACTC]

23. L-erythro-4-hydroxyglutamate:2-oxoglutarate aminotransferase (No1)
   2-oxoglutarate + erythro-4-hydroxy-L-glutamic acid + 8.6266e-07 prot_C5DGC6 -> 4-hydroxy-2-oxoglutarate + L-glutamate  (cytoplasm)
   Genes: AAT2 [C5DGC6_LACTC]

24. aspartate transaminase (reversible) (No2)
   4.8393e-07 prot_C5DGI0 + pmet_r_0216_REV -> 2-oxoglutarate + L-aspartate  (cytoplasm)
   Genes: AAT1 [C5DGI0_LACTC]

25. aspartate transaminase (No1)
   L-glutamate [mitochondrion] + oxaloacetate [mitochondrion] + 4.8393e-07 prot_C5DGI0 [cytoplasm] -> 2-oxoglutarate [mitochondrion] + L-aspartate [mitochondrion]
   Genes: AAT1 [C5DGI0_LACTC]

26. L-erythro-4-hydroxyglutamate:2-oxoglutarate aminotransferase (No1)
   2-oxoglutarate [mitochondrion] + erythro-4-hydroxy-L-glutamic acid [mitochondrion] + 8.6266e-07 prot_C5DGI0 [cytoplasm] -> 4-hydroxy-2-oxoglutarate [mitochondrion] + L-glutamate [mitochondrion]
   Genes: AAT1 [C5DGI0_LACTC]

27. aspartate transaminase (No1)
   2-oxoglutarate [peroxisome] + L-aspartate [peroxisome] + 8.6266e-07 prot_C5DGC6 [cytoplasm] -> L-glutamate [peroxisome] + oxaloacetate [peroxisome]
   Genes: AAT2 [C5DGC6_LACTC]

28. tyrosine transaminase (No1)
   3-(4-hydroxyphenyl)pyruvate [peroxisome] + L-glutamate [peroxisome] + 4.1459e-07 prot_C5DGC6 [cytoplasm] -> 2-oxoglutarate [peroxisome] + L-tyrosine [peroxisome]
   Genes: AAT2 [C5DGC6_LACTC]

29. L-erythro-4-hydroxyglutamate:2-oxoglutarate aminotransferase (No1)
   2-oxoglutarate [peroxisome] + erythro-4-hydroxy-L-glutamic acid [peroxisome] + 8.6266e-07 prot_C5DGC6 [cytoplasm] -> 4-hydroxy-2-oxoglutarate [peroxisome] + L-glutamate [peroxisome]
   Genes: AAT2 [C5DGC6_LACTC]

30. aspartate transaminase (reversible) (No1)
   L-glutamate [peroxisome] + oxaloacetate [peroxisome] + 4.8393e-07 prot_C5DGC6 [cytoplasm] -> 2-oxoglutarate [peroxisome] + L-aspartate [peroxisome]
   Genes: AAT2 [C5DGC6_LACTC]

Subsystem: Phenylalanine metabolism